Organism: [Bacteroides] pectinophilus ATCC 43243. Proteins placed by automatic annotation (unreviewed entries).

Sub-pathway: glycine from L-serine
Step 1 of 1: glycine hydroxymethyltransferase (EC 2.1.2.1). Genes: glyA (BACPEC_00796, B7AQ40)
  (6R)-5,10-methylene-5,6,7,8-tetrahydrofolate + glycine + H2O = (6S)-5,6,7,8-tetrahydrofolate + L-serine [RHEA:15481]

Pathway: glycine biosynthesis (amino-acid biosynthesis) in [Bacteroides] pectinophilus ATCC 43243.
